Acetyl-CoA biosynthesis in Cryobacterium cheniae

Class: Metabolic intermediate biosynthesis. Proteins placed by automatic annotation (unreviewed entries).

Sub-pathway: acetyl-CoA from acetate
Step 1 of 2: acetate kinase (EC 2.7.2.1). Genes: ackA (E3T23_13005, A0A4R8XKH6)
  acetate + ATP = acetyl phosphate + ADP [RHEA:11352]
Step 2 of 2: phosphate acetyltransferase (EC 2.3.1.8). Genes: E3T23_13010 (A0A4R8XNG8)
  acetyl-CoA + phosphate = acetyl phosphate + CoA [RHEA:19521]
